Organism: Amycolatopsis echigonensis. Proteins placed by automatic annotation (unreviewed entries).

Sub-pathway: UDP from UMP (UMPK route)
Step 1 of 1: UMP kinase (EC 2.7.4.22). Genes: pyrH (ATK30_1769, A0A2N3WB17)
  UMP + ATP = UDP + ADP [RHEA:24400]

Sub-pathway: CTP from UDP
Step 2 of 2: CTP synthase (glutamine hydrolyzing) (EC 6.3.4.2). Genes: pyrG (ATK30_7510, A0A2N3WRP3)
  UTP + L-glutamine + ATP + H2O = CTP + L-glutamate + ADP + phosphate + 2 H(+) [RHEA:26426]
  UTP + NH4(+) + ATP = CTP + ADP + phosphate + 2 H(+) [RHEA:16597]
  L-glutamine + H2O = L-glutamate + NH4(+) [RHEA:15889]

Pathway: CTP biosynthesis via de novo pathway (pyrimidine metabolism) in Amycolatopsis echigonensis.
